Organism: Chenopodium quinoa
Source: MapMan bin assignment (PLAZA 5.0)

Genes assigned to this bin (2):
- AUR62042009
- LOC110733187 (protein translocase subunit SecA, chloroplastic)

MapMan bin: Protein translocation > chloroplast > thylakoid membrane Sec1 translocation system > component SecA1
Identifier: 23.1.5.1
Parent bin: Protein translocation > chloroplast > thylakoid membrane Sec1 translocation system
